A KEGG organism pathway
Organism: Octopus bimaculoides (California two-spot octopus) (Eukaryotes > Animals > other Protostomes > Mollusks)
Genes are placed on KEGG's reference pathway by orthology. The organism may not use every step.

Reaction sequence 1
1. L-Glutamate => L-Glutamyl 5-phosphate. ATP + L-Glutamate <=> ADP + L-Glutamyl 5-phosphate (R00239, EC 2.7.2.11). Catalysed by delta-1-pyrroline-5-carboxylate synthetase: 106872175.
2. L-Glutamyl 5-phosphate => L-Glutamate 5-semialdehyde. L-Glutamate 5-semialdehyde + Orthophosphate + NADP+ <=> L-Glutamyl 5-phosphate + NADPH + H+ (R03313, EC 1.2.1.41). Catalysed by delta-1-pyrroline-5-carboxylate synthetase: 106872175.
3. L-Glutamate 5-semialdehyde <=> (S)-1-Pyrroline-5-carboxylate. L-Glutamate 5-semialdehyde <=> (S)-1-Pyrroline-5-carboxylate + H2O (R03314). Non-enzymatic.
4. (S)-1-Pyrroline-5-carboxylate <=> L-Proline. L-Proline + NADP+ <=> (S)-1-Pyrroline-5-carboxylate + NADPH + H+ (R01251, EC 1.5.1.2). Catalysed by pyrroline-5-carboxylate reductase: 106877093.

Reaction sequence 2
1. L-Arginine => L-Ornithine. L-Arginine + H2O <=> L-Ornithine + Urea (R00551, EC 3.5.3.1). Catalysed by arginase: 106867578.
2. L-Ornithine => Putrescine. L-Ornithine <=> Putrescine + CO2 (R00670, EC 4.1.1.17). Catalysed by ornithine decarboxylase: 106867256.

Reaction sequence 3 (genes listed for only part of it)
1. Putrescine => N-Acetylputrescine. Reaction R01156. No gene is listed for this step.
2. N-Acetylputrescine => N4-Acetylaminobutanal. N-Acetylputrescine + H2O + Oxygen <=> N4-Acetylaminobutanal + Ammonia + Hydrogen peroxide (R04025, EC 1.4.3.4). Catalysed by monoamine oxidase: 106869901, 106875270, 106881277.
3. N4-Acetylaminobutanal => 4-Acetamidobutanoate. N4-Acetylaminobutanal + NAD+ + H2O <=> 4-Acetamidobutanoate + NADH + H+ (R05050, EC 1.2.1.3). Catalysed by aldehyde dehydrogenase (NAD+): 106868785, 106872010, 106875588, 106876776; aldehyde dehydrogenase family 9 member A1: 106875644; aldehyde dehydrogenase family 7 member A1: 106871909.
4. 4-Acetamidobutanoate => 4-Aminobutanoate. Reaction R01987. No gene is listed for this step.

Reaction sequence 4 (genes listed for only part of it)
1. L-Ornithine <=> L-Glutamate 5-semialdehyde. L-Ornithine + 2-Oxoglutarate <=> L-Glutamate 5-semialdehyde + L-Glutamate (R00667, EC 2.6.1.13). Catalysed by ornithine--oxo-acid transaminase: 106870099.
2. L-Glutamate 5-semialdehyde <=> (S)-1-Pyrroline-5-carboxylate. L-Glutamate 5-semialdehyde <=> (S)-1-Pyrroline-5-carboxylate + H2O (R03314). Non-enzymatic.
3. (S)-1-Pyrroline-5-carboxylate <=> L-Proline. L-Proline + NAD+ <=> (S)-1-Pyrroline-5-carboxylate + NADH + H+ (R01248, EC 1.5.1.2). Catalysed by pyrroline-5-carboxylate reductase: 106877093. Alternatively: Reaction R01251 (106877093), as in step 4 of reaction sequence 1.
4. L-Proline => (S)-1-Pyrroline-5-carboxylate. Reaction R01253. No gene is listed for this step.

Reaction sequence 5 (genes listed for only part of it)
1. L-Arginine => Agmatine. Reaction R00566. No gene is listed for this step.
2. Agmatine => Putrescine. Reaction R01157. No gene is listed for this step.
3. New starting compound: S-Adenosyl-L-methionine => S-Adenosylmethioninamine. S-Adenosyl-L-methionine + H+ <=> S-Adenosylmethioninamine + CO2 (R00178, EC 4.1.1.50). Catalysed by S-adenosylmethionine decarboxylase: 106878897.
4. S-Adenosylmethioninamine + Putrescine => Spermidine. S-Adenosylmethioninamine + Putrescine <=> 5'-Methylthioadenosine + Spermidine (R01920, EC 2.5.1.16). Catalysed by spermidine synthase: 106869074, 106870124, 106881342.

Further reactions
- L-Glutamate 5-semialdehyde => L-Glutamate. L-Glutamate 5-semialdehyde + NADP+ + H2O <=> L-Glutamate + NADPH + H+ (R13148, EC 1.2.1.88). Catalysed by 1-pyrroline-5-carboxylate dehydrogenase: 106880181.
- L-Arginine => L-Arginine phosphate. ATP + L-Arginine <=> ADP + L-Arginine phosphate (R00554, EC 2.7.3.3). Catalysed by arginine kinase: 106872007, 106877413.
- 4-Aminobutanoate <=> Homocarnosine. ATP + L-Histidine + 4-Aminobutanoate <=> ADP + Orthophosphate + Homocarnosine (R01991, EC 6.3.2.11). Catalysed by carnosine synthase: 106877889, 106879380.
- 4-Aminobutanoate => Homocarnosine. Homocarnosine + H2O <=> 4-Aminobutanoate + L-Histidine (R01992, EC 3.4.13.18). Catalysed by cytosolic nonspecific dipeptidase: 106883127, 106883205.
- L-Arginine <=> Octopine. Octopine + NAD+ + H2O <=> L-Arginine + Pyruvate + NADH + H+ (R00562, EC 1.5.1.11). Catalysed by D-octopine dehydrogenase: 106869612, 106880801.
- Putrescine => 4-Aminobutyraldehyde. Putrescine + Oxygen + H2O <=> 4-Aminobutyraldehyde + Ammonia + Hydrogen peroxide (R01151, EC 1.4.3.22). Catalysed by diamine oxidase: 106869685, 106870602, 106880971.
- 4-Aminobutyraldehyde => 4-Aminobutanoate. 4-Aminobutyraldehyde + NADP+ + H2O <=> 4-Aminobutanoate + NADPH + H+ (R01986, EC 1.2.1.3). Catalysed by aldehyde dehydrogenase (NAD+): 106868785, 106872010, 106875588, 106876776; aldehyde dehydrogenase family 9 member A1: 106875644; aldehyde dehydrogenase family 7 member A1: 106871909.
- 4-Aminobutyraldehyde => 4-Aminobutanoate. 4-Aminobutyraldehyde + NAD+ + H2O <=> 4-Aminobutanoate + NADH + H+ (R02549, EC 1.2.1.3). Catalysed by aldehyde dehydrogenase (NAD+): 106868785, 106872010, 106875588, 106876776; aldehyde dehydrogenase family 9 member A1: 106875644; aldehyde dehydrogenase family 7 member A1: 106871909.
- Putrescine => N-Acetylputrescine. Acetyl-CoA + Putrescine <=> CoA + N-Acetylputrescine (R01154, EC 2.3.1.57). Catalysed by diamine N-acetyltransferase: 106869093, 106874616, 106878855, 128246997.
- Spermine => Spermidine. Spermine + Oxygen + H2O <=> Spermidine + 3-Aminopropanal + Hydrogen peroxide (R09076, EC 1.5.3.16, 1.5.3.17). Catalysed by spermine oxidase: 106875038; polyamine oxidase: 106875493.
- Spermidine => Putrescine. Spermidine + Oxygen + H2O <=> Putrescine + 3-Aminopropanal + Hydrogen peroxide (R09077, EC 1.5.3.17). Catalysed by polyamine oxidase: 106875493.
- L-Glutamate 5-semialdehyde => L-Glutamate. L-Glutamate 5-semialdehyde + NAD+ + H2O <=> L-Glutamate + NADH + H+ (R00245, EC 1.2.1.88). Catalysed by 1-pyrroline-5-carboxylate dehydrogenase: 106880181.
- (S)-1-Pyrroline-5-carboxylate => L-Glutamate. (S)-1-Pyrroline-5-carboxylate + NAD+ + 2 H2O <=> L-Glutamate + NADH + H+ (R00707, EC 1.2.1.88). Catalysed by 1-pyrroline-5-carboxylate dehydrogenase: 106880181.
- L-Proline => Hydroxyproline. L-Proline + 2-Oxoglutarate + Oxygen <=> Hydroxyproline + Succinate + CO2 (R01252, EC 1.14.11.2). Catalysed by prolyl 4-hydroxylase: 106881236, 106881238, 106882470.
- Hydroxyproline => L-1-Pyrroline-3-hydroxy-5-carboxylate. Hydroxyproline + Quinone <=> L-1-Pyrroline-3-hydroxy-5-carboxylate + Hydroquinone (R03295, EC 1.5.5.3). Catalysed by hydroxyproline dehydrogenase: 106869190.
- L-1-Pyrroline-3-hydroxy-5-carboxylate => Hydroxyproline. Hydroxyproline + NAD+ <=> L-1-Pyrroline-3-hydroxy-5-carboxylate + NADH + H+ (R03291, EC 1.5.1.2). Catalysed by pyrroline-5-carboxylate reductase: 106877093.
- L-1-Pyrroline-3-hydroxy-5-carboxylate => Hydroxyproline. Hydroxyproline + NADP+ <=> L-1-Pyrroline-3-hydroxy-5-carboxylate + NADPH + H+ (R03293, EC 1.5.1.2). Catalysed by pyrroline-5-carboxylate reductase: 106877093.
- L-4-Hydroxyglutamate semialdehyde => L-erythro-4-Hydroxyglutamate. L-erythro-4-Hydroxyglutamate + NADH + H+ <=> L-4-Hydroxyglutamate semialdehyde + NAD+ + H2O (R05051, EC 1.2.1.88). Catalysed by 1-pyrroline-5-carboxylate dehydrogenase: 106880181.
- L-erythro-4-Hydroxyglutamate => (4R)-4-Hydroxy-2-oxoglutarate. L-erythro-4-Hydroxyglutamate + 2-Oxoglutarate <=> (4R)-4-Hydroxy-2-oxoglutarate + L-Glutamate (R05052, EC 2.6.1.1). Catalysed by aspartate aminotransferase, cytoplasmic: 106871193; aspartate aminotransferase, mitochondrial: 106871279.
- (4R)-4-Hydroxy-2-oxoglutarate => Glyoxylate + Pyruvate. (4R)-4-Hydroxy-2-oxoglutarate <=> Pyruvate + Glyoxylate (R00471, EC 4.1.3.16). Catalysed by 4-hydroxy-2-oxoglutarate aldolase: 106884306.
- L-1-Pyrroline-3-hydroxy-5-carboxylate => L-erythro-4-Hydroxyglutamate. L-1-Pyrroline-3-hydroxy-5-carboxylate + NAD+ + 2 H2O <=> L-erythro-4-Hydroxyglutamate + NADH + H+ (R04444, EC 1.2.1.88). Catalysed by 1-pyrroline-5-carboxylate dehydrogenase: 106880181.
- L-1-Pyrroline-3-hydroxy-5-carboxylate => L-erythro-4-Hydroxyglutamate. L-1-Pyrroline-3-hydroxy-5-carboxylate + NADP+ + 2 H2O <=> L-erythro-4-Hydroxyglutamate + NADPH + H+ (R04445, EC 1.2.1.88). Catalysed by 1-pyrroline-5-carboxylate dehydrogenase: 106880181.
- D-Proline => 1-Pyrroline-2-carboxylate. D-Proline + Oxygen <=> 1-Pyrroline-2-carboxylate + Hydrogen peroxide (R02894, EC 1.4.3.3). Catalysed by D-amino-acid oxidase: 106873074.
- Peptide => L-Proline. Peptide + H2O <=> L-Proline + Peptide (R00135, EC 3.4.11.5). Catalysed by cytosol aminopeptidase: 106876828.
- trans-3-Hydroxy-L-proline => 1-Pyrroline-2-carboxylate. trans-3-Hydroxy-L-proline <=> 1-Pyrroline-2-carboxylate + H2O (R04374, EC 4.2.1.77). Catalysed by trans-L-3-hydroxyproline dehydratase: 106881453.

Compounds on the reference map, across all species
Peptide; S-Adenosyl-L-methionine; Pyruvate; L-Glutamate; Glyoxylate; L-Arginine; L-Ornithine; Urea; Putrescine; L-Proline; Agmatine; Sarcosine; p-Coumaroyl-CoA; Creatine; Spermidine; 4-Aminobutanoate; Feruloyl-CoA; 5-Aminopentanoate; N-Carbamoylputrescine; L-Aspartate 4-semialdehyde; Nitric oxide; 4-Aminobutyraldehyde; Guanidinoacetate; Spermine; D-Proline; Creatinine; Homocarnosine; 1,3-Diaminopropane; 4-Guanidinobutanoate; N-Carbamoylsarcosine; 5-Amino-2-oxopentanoic acid; S-Adenosylmethioninamine; Hydroxyproline; L-Glutamate 5-semialdehyde; N-Acetyl-L-glutamate 5-semialdehyde; Nopaline; Phosphocreatine; N-Methylhydantoin; 4-Guanidinobutanal; N-Acetylputrescine; 4-Acetamidobutanoate; 4-Guanidinobutanamide; Phosphoguanidinoacetate; L-Glutamyl 5-phosphate; N2-Succinyl-L-arginine; Norspermidine; N2-Succinyl-L-ornithine; 1-Pyrroline-2-carboxylate; 5-Guanidino-2-oxopentanoate; (S)-1-Pyrroline-5-carboxylate; Octopine; L-1-Pyrroline-3-hydroxy-5-carboxylate; trans-3-Hydroxy-L-proline; N-Succinyl-L-glutamate; N-Succinyl-L-glutamate 5-semialdehyde; N(omega)-Hydroxyarginine; N4-Acetylaminobutanal; L-4-Hydroxyglutamate semialdehyde; L-Arginine phosphate; (4R)-4-Hydroxy-2-oxoglutarate; L-erythro-4-Hydroxyglutamate; Feruloylputrescine; gamma-L-Glutamylputrescine; gamma-Glutamyl-gamma-aminobutyraldehyde; 4-(L-gamma-Glutamylamino)butanoate; Carboxyspermidine; Carboxynorspermidine; p-Coumaroylputrescine; cis-3-Hydroxy-L-proline; N1-(3-Aminopropyl)agmatine; N1-[(S)-3-amino-3-carboxypropyl]agmatine

Name of this pathway: Arginine and proline metabolism - Octopus bimaculoides (California two-spot octopus)
KEGG pathway obi00330
Class: Metabolism > Amino acid metabolism

Modules complete in this genome
- Polyamine biosynthesis, arginine => ornithine => putrescine (M00134)
- GABA biosynthesis, eukaryotes, putrescine => GABA (M00135)
- Proline biosynthesis, glutamate => proline (M00015)

Related pathways
- Citrate cycle (TCA cycle); Arginine biosynthesis; Alanine, aspartate and glutamate metabolism; Glycine, serine and threonine metabolism; Cysteine and methionine metabolism; Lysine degradation; beta-Alanine metabolism; D-Amino acid metabolism; Glutathione metabolism; Glyoxylate and dicarboxylate metabolism; Butanoate metabolism; Pantothenate and CoA biosynthesis
